A KEGG organism pathway
Organism: Frederiksenia canicola (Prokaryotes > Bacteria > other Gammaproteobacteria > Frederiksenia)
Genes are placed on KEGG's reference pathway by orthology. The organism may not use every step.

Reactions
* Propenoyl-CoA <=> 3-Hydroxypropionyl-CoA. 3-Hydroxypropionyl-CoA <=> Propenoyl-CoA + H2O (R03045, EC 4.2.1.17). Catalysed by 3-hydroxyacyl-CoA dehydrogenase / enoyl-CoA hydratase / 3-hydroxybutyryl-CoA epimerase: A4G17_05655.
* (Z)-But-2-ene-1,2,3-tricarboxylate <=> (2S,3R)-3-Hydroxybutane-1,2,3-tricarboxylate. (2S,3R)-3-Hydroxybutane-1,2,3-tricarboxylate <=> (Z)-But-2-ene-1,2,3-tricarboxylate + H2O (R04425, EC 4.2.1.99). Catalysed by aconitate hydratase 2 / 2-methylisocitrate dehydratase: A4G17_07475.
* Propanoyl-CoA <=> Propionyladenylate. Propionyladenylate + CoA <=> AMP + Propanoyl-CoA (R00926, EC 6.2.1.1). Catalysed by acetyl-CoA synthetase: A4G17_03360.
* Propionyladenylate <=> Propanoate. ATP + Propanoate <=> Diphosphate + Propionyladenylate (R01354, EC 6.2.1.1). Catalysed by acetyl-CoA synthetase: A4G17_03360.
* Propanoyl phosphate <=> Propanoyl-CoA. Propanoyl-CoA + Orthophosphate <=> Propanoyl phosphate + CoA (R00921, EC 2.3.1.8). Catalysed by phosphate acetyltransferase: A4G17_07050.
* 2-Oxobutanoate <=> Propanoyl-CoA. 2-Oxobutanoate + CoA <=> Propanoyl-CoA + Formate (R06987, EC 2.3.1.54). Catalysed by formate C-acetyltransferase: A4G17_05165.
* Enzyme N6-(dihydrolipoyl)lysine => Enzyme N6-(lipoyl)lysine. Enzyme N6-(dihydrolipoyl)lysine + NAD+ <=> Enzyme N6-(lipoyl)lysine + NADH + H+ (R07618, EC 1.8.1.4). Catalysed by dihydrolipoyl dehydrogenase: A4G17_08125.
* Propanoate <=> Propanoyl phosphate. ATP + Propanoate <=> ADP + Propanoyl phosphate (R01353, EC 2.7.2.1). Catalysed by acetate kinase: A4G17_07055.
* Acetyl-CoA => Malonyl-CoA. ATP + Acetyl-CoA + HCO3- <=> ADP + Orthophosphate + Malonyl-CoA (R00742, EC 6.4.1.2). Catalysed by acetyl-CoA carboxylase, biotin carboxylase subunit: A4G17_03705; acetyl-CoA carboxylase carboxyl transferase subunit alpha: A4G17_01660; acetyl-CoA carboxylase carboxyl transferase subunit beta: A4G17_07450; acetyl-CoA carboxylase biotin carboxyl carrier protein: A4G17_03710.
* Succinate <=> Succinyl-CoA. ATP + Succinate + CoA <=> ADP + Orthophosphate + Succinyl-CoA (R00405, EC 6.2.1.5). Catalysed by succinyl-CoA synthetase alpha subunit: A4G17_08870; succinyl-CoA synthetase beta subunit: A4G17_08865.
* Glycerone phosphate => Methylglyoxal. Glycerone phosphate <=> Methylglyoxal + Orthophosphate (R01016, EC 4.2.3.3). Catalysed by methylglyoxal synthase: A4G17_03820.

Name of this pathway: Propanoate metabolism - Frederiksenia canicola
KEGG pathway fcl00640
Class: Metabolism > Carbohydrate metabolism
